Pentose phosphate pathway in Smittium culicis

Class: Carbohydrate degradation. Proteins placed by automatic annotation (unreviewed entries).

Sub-pathway: D-ribose 5-phosphate from D-ribulose 5-phosphate (non-oxidative stage)
Step 1 of 1: ribose-5-phosphate isomerase (EC 5.3.1.6). Genes: AYI70_g10987 (A0A1R1X3X1), AYI70_g8844 (A0A1R1XE36)
  aldehydo-D-ribose 5-phosphate = D-ribulose 5-phosphate [RHEA:14657]

Sub-pathway: D-glyceraldehyde 3-phosphate and beta-D-fructose 6-phosphate from D-ribose 5-phosphate and D-xylulose 5-phosphate (non-oxidative stage)
Step 2 of 3: transaldolase (EC 2.2.1.2). Genes: AYI70_g5678 (A0A1R1XTA4), AYI70_g3323 (A0A1R1Y3X6), AYI69_g4108 (A0A1R1YGH3)
  D-sedoheptulose 7-phosphate + D-glyceraldehyde 3-phosphate = D-erythrose 4-phosphate + beta-D-fructose 6-phosphate [RHEA:17053]

Sub-pathway: D-ribulose 5-phosphate from D-glucose 6-phosphate (oxidative stage)
Step 1 of 3: glucose-6-phosphate dehydrogenase (NADP(+)) (EC 1.1.1.49); glucose-6-phosphate dehydrogenase [NAD(P)(+)] (EC 1.1.1.363). Genes: AYI69_g9072 (A0A1R1XF35), AYI69_g6952 (A0A1R1XVA6), AYI70_g4081 (A0A1R1Y0S3)
  D-glucose 6-phosphate + NADP(+) = 6-phospho-D-glucono-1,5-lactone + NADPH + H(+) [RHEA:15841]
Step 2 of 3: 6-phosphogluconolactonase (EC 3.1.1.31). Genes: AYI70_g812 (A0A1R1YFK3), AYI69_g668 (A0A1R1YSH6)
  6-phospho-D-glucono-1,5-lactone + H2O = 6-phospho-D-gluconate + H(+) [RHEA:12556]
Step 3 of 3: phosphogluconate dehydrogenase (NADP(+)-dependent, decarboxylating) (EC 1.1.1.44). Genes: AYI70_g2612 (A0A1R1Y7A8), AYI70_g1211 (A0A1R1YDN6), AYI69_g4092 (A0A1R1YGM6)
  6-phospho-D-gluconate + NADP(+) = D-ribulose 5-phosphate + CO2 + NADPH [RHEA:10116]

Sub-pathway: D-xylulose 5-phosphate from D-ribulose 5-phosphate (non-oxidative stage)
Step 1 of 1: ribulose-phosphate 3-epimerase (EC 5.1.3.1). Genes: AYI70_g11104 (A0A1R1X3E1), AYI69_g10684 (A0A1R1X473), AYI69_g8756 (A0A1R1XBV9)
  D-ribulose 5-phosphate = D-xylulose 5-phosphate [RHEA:13677]
